# beta-Alanine metabolism - Flavonifractor plautii
KEGG pathway fpla00410
Organism: Flavonifractor plautii (Prokaryotes > Bacteria > Clostridia > Flavonifractor)
The steps and any description are KEGG's general ones. This genome's genes are matched to them by orthology.
Class: Metabolism > Metabolism of other amino acids

Reactions
- Propanoyl-CoA <=> Propenoyl-CoA. Electron-transferring flavoprotein + Propanoyl-CoA <=> Reduced electron-transferring flavoprotein + Propenoyl-CoA (R04432, EC 1.3.8.1). Catalysed by butyryl-CoA dehydrogenase: A4U99_15045.
- 5,6-Dihydrouracil <=> 3-Ureidopropionate. 5,6-Dihydrouracil + H2O <=> 3-Ureidopropionate (R02269, EC 3.5.2.2). Catalysed by dihydropyrimidinase: A4U99_02230.
- 3-Ureidopropionate <=> beta-Alanine. 3-Ureidopropionate + H2O <=> beta-Alanine + CO2 + Ammonia (R00905, EC 3.5.1.6). Catalysed by beta-ureidopropionase: A4U99_06200.
- 3-Aminopropanal => beta-Alanine. 3-Aminopropanal + NAD+ + H2O <=> beta-Alanine + NADH + H+ (R00904, EC 1.2.1.3). Catalysed by aldehyde dehydrogenase (NAD+): A4U99_05100.
- 4-Aminobutyraldehyde => 4-Aminobutanoate. 4-Aminobutyraldehyde + NAD+ + H2O <=> 4-Aminobutanoate + NADH + H+ (R02549, EC 1.2.1.3). Catalysed by aldehyde dehydrogenase (NAD+): A4U99_05100.

Compounds on the reference map, across all species
Acetyl-CoA; L-Aspartate; Malonyl-CoA; beta-Alanine; Propanoyl-CoA; Uracil; L-Histidine; 3-Oxopropanoate; Spermidine; 4-Aminobutanoate; Malonate; Carnosine; 5,6-Dihydrouracil; 4-Aminobutyraldehyde; Spermine; Propynoate; Pantothenate; Propenoyl-CoA; 1,3-Diaminopropane; 3-Hydroxypropanoate; N-Acetyl-beta-alanine; beta-Alanyl-N(pi)-methyl-L-histidine; beta-Alanyl-CoA; 3-Ureidopropionate; D-4'-Phosphopantothenate; Quinolinate; beta-Alanyl-L-arginine; beta-Alanyl-L-lysine; 3-Aminopropanal; 3-Hydroxypropionyl-CoA; beta-Nitropropanoate; 3-Aminopropiononitrile

Related pathways
- Fatty acid biosynthesis; Pyrimidine metabolism; Alanine, aspartate and glutamate metabolism; Arginine and proline metabolism; Cyanoamino acid metabolism; Propanoate metabolism; Pantothenate and CoA biosynthesis
